Lipoic acid metabolism - Schizosaccharomyces pombe (fission yeast)
KEGG pathway spo00785
Organism: Schizosaccharomyces pombe (fission yeast) (Eukaryotes > Fungi > Ascomycetes > Schizosaccharomycetes)
The steps and any description are KEGG's general ones. This genome's genes are matched to them by orthology.
Class: Metabolism > Metabolism of cofactors and vitamins

Pyruvate oxidation, pyruvate => acetyl-CoA (module M00307, complete in this genome):
(1) Pyruvate + Thiamin diphosphate => 2-(alpha-Hydroxyethyl)thiamine diphosphate. Pyruvate + Thiamin diphosphate <=> 2-(alpha-Hydroxyethyl)thiamine diphosphate + CO2 (R00014, EC 1.2.4.1). Catalysed by pyruvate dehydrogenase E1 component subunit alpha: pda1 (2541579); pyruvate dehydrogenase E1 component subunit beta: pdb1 (2540273).
(2) 2-(alpha-Hydroxyethyl)thiamine diphosphate + Enzyme N6-(lipoyl)lysine <=> [Dihydrolipoyllysine-residue acetyltransferase] S-acetyldihydrolipoyllysine + Thiamin diphosphate (R03270, EC 1.2.4.1). Catalysed by pyruvate dehydrogenase E1 component subunit alpha: pda1; pyruvate dehydrogenase E1 component subunit beta: pdb1.
(3) [Dihydrolipoyllysine-residue acetyltransferase] S-acetyldihydrolipoyllysine => Acetyl-CoA + Enzyme N6-(dihydrolipoyl)lysine. Acetyl-CoA + Enzyme N6-(dihydrolipoyl)lysine <=> CoA + [Dihydrolipoyllysine-residue acetyltransferase] S-acetyldihydrolipoyllysine (R02569, EC 2.3.1.12). Catalysed by pyruvate dehydrogenase E2 component (dihydrolipoyllysine-residue acetyltransferase): lat1 (2538797).
- Alternative to steps 1-3: Pyruvate => Acetyl-CoA. Pyruvate + CoA + NAD+ <=> Acetyl-CoA + CO2 + NADH + H+ (R00209, EC 1.2.1.104). Catalysed by pyruvate dehydrogenase E1 component subunit alpha: pda1; pyruvate dehydrogenase E1 component subunit beta: pdb1; dihydrolipoyl dehydrogenase: dld1 (2543269); pyruvate dehydrogenase E2 component (dihydrolipoyllysine-residue acetyltransferase): lat1.
(4) Enzyme N6-(dihydrolipoyl)lysine <=> Enzyme N6-(lipoyl)lysine. Enzyme N6-(dihydrolipoyl)lysine + NAD+ <=> Enzyme N6-(lipoyl)lysine + NADH + H+ (R07618, EC 1.8.1.4). Catalysed by dihydrolipoyl dehydrogenase: dld1.

Glycine cleavage system (module M00621, complete in this genome):
(1) Glycine + Lipoylprotein <=> [Protein]-S8-aminomethyldihydrolipoyllysine + CO2 (R03425, EC 1.4.4.2). Catalysed by glycine cleavage system P protein (glycine dehydrogenase): gcv2 (2542828).
(2) [Protein]-S8-aminomethyldihydrolipoyllysine + Tetrahydrofolate <=> Dihydrolipoylprotein + 5,10-Methylenetetrahydrofolate + Ammonia (R04125, EC 2.1.2.10). Catalysed by glycine cleavage system T protein (aminomethyltransferase): gcv1 (2543195).
(3) Dihydrolipoylprotein <=> Lipoylprotein. Dihydrolipoylprotein + NAD+ <=> Lipoylprotein + NADH + H+ (R03815, EC 1.8.1.4). Catalysed by dihydrolipoyl dehydrogenase: dld1.
(4) From the substrate of step 2: Glycine + Tetrahydrofolate => Ammonia + 5,10-Methylenetetrahydrofolate. Glycine + Tetrahydrofolate + NAD+ <=> 5,10-Methylenetetrahydrofolate + Ammonia + CO2 + NADH + H+ (R01221, EC 1.4.1.27). Catalysed by glycine cleavage system P protein (glycine dehydrogenase): gcv2; dihydrolipoyl dehydrogenase: dld1; glycine cleavage system T protein (aminomethyltransferase): gcv1; glycine cleavage system H protein: gcv3 (2541294).

Lipoic acid biosynthesis, eukaryotes, octanoyl-ACP => dihydrolipoyl-H (module M00882, complete in this genome):
(1) Octanoyl-[acp] => [Glycine cleavage system H]-N6-octanoyl-L-lysine. Octanoyl-[acp] + Glycine cleavage system H <=> [Glycine cleavage system H]-N6-octanoyl-L-lysine + Acyl-carrier protein (R12428, EC 2.3.1.181). Catalysed by lipoyl(octanoyl) transferase 2: lip2 (2543640).
(2) [Glycine cleavage system H]-N6-octanoyl-L-lysine => Dihydrolipoylprotein. [Glycine cleavage system H]-N6-octanoyl-L-lysine + [Fe-S] cluster scaffold protein carrying a [4Fe-4S]2+ cluster + 2 S-Adenosyl-L-methionine + 2 Reduced [2Fe-2S] ferredoxin + 8 H+ <=> Dihydrolipoylprotein + [Fe-S] cluster scaffold protein + 2 Hydrogen sulfide + 4 Fe2+ + 2 L-Methionine + 2 5'-Deoxyadenosine + 2 Oxidized [2Fe-2S] ferredoxin (R12424, EC 2.8.1.8). Catalysed by lipoyl synthase: lip5 (2541234).

Further reactions:
- [Lipoyl-carrier protein E2]-N6-octanoyl-L-lysine => Enzyme N6-(dihydrolipoyl)lysine. [Lipoyl-carrier protein E2]-N6-octanoyl-L-lysine + [Fe-S] cluster scaffold protein carrying a [4Fe-4S]2+ cluster + 2 S-Adenosyl-L-methionine + 2 Reduced [2Fe-2S] ferredoxin + 8 H+ <=> Enzyme N6-(dihydrolipoyl)lysine + [Fe-S] cluster scaffold protein + 2 Hydrogen sulfide + 4 Fe2+ + 2 L-Methionine + 2 5'-Deoxyadenosine + 2 Oxidized [2Fe-2S] ferredoxin (R12423, EC 2.8.1.8). Catalysed by lipoyl synthase: lip5.
- 2-Oxoglutarate + Thiamin diphosphate => 3-Carboxy-1-hydroxypropyl-ThPP. 2-Oxoglutarate + Thiamin diphosphate <=> 3-Carboxy-1-hydroxypropyl-ThPP + CO2 (R00621, EC 1.2.4.2). Catalysed by 2-oxoglutarate dehydrogenase E1 component: kgd1 (2540991).
- 3-Carboxy-1-hydroxypropyl-ThPP + Enzyme N6-(lipoyl)lysine <=> [Dihydrolipoyllysine-residue succinyltransferase] S-succinyldihydrolipoyllysine + Thiamin diphosphate (R03316, EC 1.2.4.2). Catalysed by 2-oxoglutarate dehydrogenase E1 component: kgd1.
- [Dihydrolipoyllysine-residue succinyltransferase] S-glutaryldihydrolipoyllysine => Enzyme N6-(dihydrolipoyl)lysine + Glutaryl-CoA. Glutaryl-CoA + Enzyme N6-(dihydrolipoyl)lysine <=> CoA + [Dihydrolipoyllysine-residue succinyltransferase] S-glutaryldihydrolipoyllysine (R02571, EC 2.3.1.61). Catalysed by 2-oxoglutarate dehydrogenase E2 component (dihydrolipoamide succinyltransferase): kgd2 (2541170).
- [Dihydrolipoyllysine-residue succinyltransferase] S-succinyldihydrolipoyllysine => Succinyl-CoA + Enzyme N6-(dihydrolipoyl)lysine. Succinyl-CoA + Enzyme N6-(dihydrolipoyl)lysine <=> CoA + [Dihydrolipoyllysine-residue succinyltransferase] S-succinyldihydrolipoyllysine (R02570, EC 2.3.1.61). Catalysed by 2-oxoglutarate dehydrogenase E2 component (dihydrolipoamide succinyltransferase): kgd2.
- (R)-Lipoate => Lipoyl-AMP. ATP + (R)-Lipoate <=> Diphosphate + Lipoyl-AMP (R07770, EC 6.3.1.20). Catalysed by lipoate---protein ligase: aim22 (2539766).
- Octanoic acid => [Lipoyl-carrier protein E2]-N6-octanoyl-L-lysine. ATP + Octanoic acid + Lipoyl-carrier protein E2 <=> [Lipoyl-carrier protein E2]-N6-octanoyl-L-lysine + AMP + Diphosphate (R12429, EC 6.3.1.20). Catalysed by lipoate---protein ligase: aim22.
- (R)-Lipoate => Lipoylprotein. ATP + (R)-Lipoate + Glycine cleavage system H <=> Lipoylprotein + AMP + Diphosphate (R12433, EC 6.3.1.20). Catalysed by lipoate---protein ligase: aim22.
- Dihydrolipoate => Dihydrolipoyl-AMP. ATP + Dihydrolipoate <=> Dihydrolipoyl-AMP + Diphosphate (R12434). Catalysed by lipoate---protein ligase: aim22.
- (R)-Lipoate => Enzyme N6-(lipoyl)lysine. ATP + (R)-Lipoate + Lipoyl-carrier protein E2 <=> Enzyme N6-(lipoyl)lysine + AMP + Diphosphate (R12449, EC 6.3.1.20). Catalysed by lipoate---protein ligase: aim22.

Compounds on the reference map, across all species:
CO2; Ammonia; Pyruvate; Acetyl-CoA; 2-Oxoglutarate; Glycine; Thiamin diphosphate; Succinyl-CoA; Tetrahydrofolate; 3-Methyl-2-oxobutanoic acid; 5,10-Methylenetetrahydrofolate; 4-Methyl-2-oxopentanoate; 2-Oxoadipate; Glutaryl-CoA; 2-Methylpropanoyl-CoA; (S)-3-Methyl-2-oxopentanoic acid; [Protein]-S8-aminomethyldihydrolipoyllysine; Octanoyl-CoA; Lipoylprotein; Dihydrolipoate; 3-Methylbutanoyl-CoA; Dihydrolipoylprotein; 2-(alpha-Hydroxyethyl)thiamine diphosphate; 3-Carboxy-1-hydroxypropyl-ThPP; Octanoyl-[acp]; [Dihydrolipoyllysine-residue succinyltransferase] S-glutaryldihydrolipoyllysine; Octanoic acid; Enzyme N6-(lipoyl)lysine; Enzyme N6-(dihydrolipoyl)lysine; 3-Methyl-1-hydroxybutyl-ThPP; [Dihydrolipoyllysine-residue (2-methylpropanoyl)transferase] S-(3-methylbutanoyl)dihydrolipoyllysine; 2-Methyl-1-hydroxypropyl-ThPP; [Dihydrolipoyllysine-residue (2-methylpropanoyl)transferase] S-(2-methylpropanoyl)dihydrolipoyllysine; 2-Methyl-1-hydroxybutyl-ThPP; [Dihydrolipoyllysine-residue (2-methylpropanoyl)transferase] S-(2-methylbutanoyl)dihydrolipoyllysine; (S)-2-Methylbutanoyl-CoA; Lipoyl-AMP; (R)-Lipoate; [Dihydrolipoyllysine-residue succinyltransferase] S-succinyldihydrolipoyllysine; [Dihydrolipoyllysine-residue acetyltransferase] S-acetyldihydrolipoyllysine; [Glycine cleavage system H]-N6-octanoyl-L-lysine; [Lipoyl-carrier protein E2]-N6-octanoyl-L-lysine; Dihydrolipoyl-AMP; 4-Carboxy-1-hydroxybutyryl-ThPP

Modules complete in this genome:
- Glycine cleavage system (M00621)
- Pyruvate oxidation, pyruvate => acetyl-CoA (M00307)
- Lipoic acid biosynthesis, eukaryotes, octanoyl-ACP => dihydrolipoyl-H (M00882)

Related pathways:
- Citrate cycle (TCA cycle); Fatty acid biosynthesis; Glycine, serine and threonine metabolism; Valine, leucine and isoleucine degradation; Lysine degradation; Pyruvate metabolism

References:
- Gunther S et al. Plasmodium falciparum possesses organelle-specific alpha-keto acid dehydrogenase complexes and lipoylation pathways. Biochem Soc Trans 33:977-80 (2005) doi:10.1042/BST20050977
- Fujiwara K et al. Purification, characterization, and cDNA cloning of lipoate-activating enzyme from bovine liver. J Biol Chem 276:28819-23 (2001) doi:10.1074/jbc.M101748200
- Yasuno R and Wada H. Biosynthesis of lipoic acid in Arabidopsis: cloning and characterization of the cDNA for lipoic acid synthase. Plant Physiol 118:935-43 (1998) PMID:9808738
- Gueguen V et al. Fatty acid and lipoic acid biosynthesis in higher plant mitochondria. J Biol Chem 275:5016-25 (2000) doi:10.1074/jbc.275.7.5016
- Wada M et al. Lipoic acid metabolism in Arabidopsis thaliana: cloning and characterization of a cDNA encoding lipoyltransferase. Plant Cell Physiol 42:650-6 (2001) doi:10.1093/pcp/pce081
- Morris TW et al. Identification of the gene encoding lipoate-protein ligase A of Escherichia coli. Molecular cloning and characterization of the lplA gene and gene product. J Biol Chem 269:16091-100 (1994) PMID:8206909
- Zhao X et al. Assembly of the covalent linkage between lipoic acid and its cognate enzymes. Chem Biol 10:1293-302 (2003) doi:10.1016/j.chembiol.2003.11.016
- Nesbitt NM et al. Expression, purification, and physical characterization of Escherichia coli lipoyl(octanoyl)transferase. Protein Expr Purif 39:269-82 (2005) doi:10.1016/j.pep.2004.10.021
- Solmonson A and DeBerardinis RJ. Lipoic acid metabolism and mitochondrial redox regulation. J Biol Chem 293:7522-7530 (2018) doi:10.1074/jbc.TM117.000259
- Cronan JE. Assembly of Lipoic Acid on Its Cognate Enzymes: an Extraordinary and Essential Biosynthetic Pathway. Microbiol Mol Biol Rev 80:429-50 (2016) doi:10.1128/MMBR.00073-15
- Mayr JA et al. Lipoic acid biosynthesis defects. J Inherit Metab Dis 37:553-63 (2014) doi:10.1007/s10545-014-9705-8
- Cao X et al. Protein moonlighting elucidates the essential human pathway catalyzing lipoic acid assembly on its cognate enzymes. Proc Natl Acad Sci U S A 115:E7063-E7072 (2018) doi:10.1073/pnas.1805862115
- Soreze Y et al. Mutations in human lipoyltransferase gene LIPT1 cause a Leigh disease with secondary deficiency for pyruvate and alpha-ketoglutarate dehydrogenase. Orphanet J Rare Dis 8:192 (2013) doi:10.1186/1750-1172-8-192
- Habarou F et al. Biallelic Mutations in LIPT2 Cause a Mitochondrial Lipoylation Defect Associated with Severe Neonatal Encephalopathy. Am J Hum Genet 101:283-290 (2017) doi:10.1016/j.ajhg.2017.07.001
- Spalding MD and Prigge ST. Lipoic acid metabolism in microbial pathogens. Microbiol Mol Biol Rev 74:200-28 (2010) doi:10.1128/MMBR.00008-10
- Guerra AJ et al. Crystal structure of lipoate-bound lipoate ligase 1, LipL1, from Plasmodium falciparum. Proteins 85:1777-1783 (2017) doi:10.1002/prot.25324
- Afanador GA et al. Redox-dependent lipoylation of mitochondrial proteins in Plasmodium falciparum. Mol Microbiol 94:156-71 (2014) doi:10.1111/mmi.12753
- Afanador GA et al. A novel lipoate attachment enzyme is shared by Plasmodium and Chlamydia species. Mol Microbiol 106:439-451 (2017) doi:10.1111/mmi.13776
- Storm J and Muller S. Lipoic acid metabolism of Plasmodium--a suitable drug target. Curr Pharm Des 18:3480-9 (2012) doi:10.2174/138161212801327266
- Gunther S et al. Apicoplast lipoic acid protein ligase B is not essential for Plasmodium falciparum. PLoS Pathog 3:e189 (2007) doi:10.1371/journal.ppat.0030189
- Wrenger C and Muller S. The human malaria parasite Plasmodium falciparum has distinct organelle-specific lipoylation pathways. Mol Microbiol 53:103-13 (2004) doi:10.1111/j.1365-2958.2004.04112.x
- Martin N et al. A novel two-gene requirement for the octanoyltransfer reaction of Bacillus subtilis lipoic acid biosynthesis. Mol Microbiol 80:335-49 (2011) doi:10.1111/j.1365-2958.2011.07597.x
- Christensen QH et al. A novel amidotransferase required for lipoic acid cofactor assembly in Bacillus subtilis. Mol Microbiol 80:350-63 (2011) doi:10.1111/j.1365-2958.2011.07598.x
